Organism: Streptococcus pluranimalium. Proteins placed by automatic annotation (unreviewed entries).

Sub-pathway: IMP from hypoxanthine
Step 1 of 1: hypoxanthine phosphoribosyltransferase (EC 2.4.2.8). Genes: hpt (C0J00_00070, A0A2L0D225)
  IMP + diphosphate = hypoxanthine + 5-phospho-alpha-D-ribose 1-diphosphate [RHEA:17973]
  GMP + diphosphate = guanine + 5-phospho-alpha-D-ribose 1-diphosphate [RHEA:25424]

Pathway: IMP biosynthesis via salvage pathway (purine metabolism) in Streptococcus pluranimalium.
